Path2Models BMID000000142265: Glycerophospholipid metabolism
Organism: Clostridium cf. saccharolyticum K10
9 reactions and 8 genes.
The model assigns no subsystems; reactions are grouped by the KEGG pathway of their KEGG reaction, so a group may be only a fragment of its pathway. Arrows are two-way because the pipeline did not curate directions.

1. CDP-diacylglycerol:sn-glycerol-3-phosphate 3-phosphatidyltransferase, EC 2.7.8.5
   H(+) + CMP + 3-(3-sn-phosphatidyl)-sn-glycerol 1-phosphate <=> a CDP-diacylglycerol + sn-glycerol 3-phosphate(2-)  (intracellular)
   Genes: CLS_26830

2. CTP:phosphatidate cytidyltransferase, EC 2.7.7.41
   H(+) + diphosphate(3-) + a CDP-diacylglycerol <=> H(+) + a 1,2-diacylglycerol-3-phosphate + CTP(3-)  (intracellular)
   Genes: CLS_24350

3. acyl-CoA:1-acyl-sn-glycerol-3-phosphate 2-O-acyltransferase, EC 2.3.1.51
   a 1,2-diacylglycerol-3-phosphate + CoA <=> 1-acyl-sn-glycerol 3-phosphate + acyl-CoA  (intracellular)
   Genes: CLS_08210

4. acyl-CoA:sn-glycerol-3-phosphate 1-O-acyltransferase, EC 2.3.1.15
   CoA + 1-acyl-sn-glycerol 3-phosphate <=> acyl-CoA + sn-glycerol 3-phosphate(2-)  (intracellular)
   Genes: CLS_26630

5. sn-Glycerol-3-phosphate:NAD+ 2-oxidoreductase, EC 1.1.1.261, 1.1.1.8, 1.1.1.94
   H(+) + NADH(2-) + glycerone phosphate <=> sn-glycerol 3-phosphate(2-) + NAD(+)  (intracellular)
   Genes: CLS_26620

6. sn-Glycerol-3-phosphate:NADP+ 2-oxidoreductase, EC 1.1.1.261, 1.1.1.94
   H(+) + NADPH + glycerone phosphate <=> NADP(+) + sn-glycerol 3-phosphate(2-)  (intracellular)
   Genes: CLS_26620

7. sn-Glycerol-3-phosphate:(acceptor) 2-oxidoreductase, EC 1.1.5.3, 1.1.99.5
   H(+) + sn-glycerol 3-phosphate(2-) + FAD <=> H(+) + FADH2 + glycerone phosphate  (intracellular)
   Genes: CLS_14970 or CLS_37050

8. CDP-diacylglycerol:phosphatidylglycerol 3-phosphatidyltransferase, EC 2.7.8.-, 2.7.8.5
   H(+) + CMP + a cardiolipin <=> a CDP-diacylglycerol + sn-glycerol 3-phosphate(2-)  (intracellular)
   Genes: CLS_27320

9. R07390, EC 2.7.8.-
   alditol + a cardiolipin <=> 2 sn-glycerol 3-phosphate(2-)  (intracellular)
   Genes: CLS_27320